# Biosynthesis of various plant secondary metabolites - Candidatus Endoriftia persephonae
KEGG pathway eps00999
Organism: Candidatus Endoriftia persephonae (Prokaryotes > Bacteria > other Gammaproteobacteria > Endoriftia)
The steps and any description are KEGG's general ones. This genome's genes are matched to them by orthology.
Only part of this genome's gene assignments is listed here.
Class: Metabolism > Biosynthesis of other secondary metabolites

## Reactions
  L-Methionine => S-Adenosyl-L-methionine. Orthophosphate + Diphosphate + S-Adenosyl-L-methionine <=> ATP + L-Methionine + H2O (R00177, EC 2.5.1.6). Catalysed by S-adenosylmethionine synthetase: L0Y14_07620, metK (L0Y14_12955).
  3-Dehydroshikimate => 3,5-Dehydroshikimate. 3-Dehydroshikimate + NADP+ <=> 3,5-Dehydroshikimate + NADPH + H+ (R12885, EC 1.1.1.25). Catalysed by shikimate dehydrogenase: aroE (L0Y14_15685).
